Organism: Aurantiacibacter spongiae. Proteins placed by automatic annotation (unreviewed entries).

Sub-pathway: glycine from L-serine
Step 1 of 1: glycine hydroxymethyltransferase (EC 2.1.2.1). Genes: glyA (EG799_00165, A0A3N5CPD3)
  (6R)-5,10-methylene-5,6,7,8-tetrahydrofolate + glycine + H2O = (6S)-5,6,7,8-tetrahydrofolate + L-serine [RHEA:15481]

Pathway: glycine biosynthesis (amino-acid biosynthesis) in Aurantiacibacter spongiae.
